A KEGG organism pathway
Organism: Cryptococcus decagattii (Eukaryotes > Fungi > Basidiomycetes > Tremellomycetes)
Genes are placed on KEGG's reference pathway by orthology. The organism may not use every step.

Interactions and regulation (reference wiring, genes placed by orthology)
- Key: -> activation, -| inhibition, => induced expression, =| repressed expression, --- binding, -+- dissociation, ..> indirect effect, -/- lost interaction, ... state change.
- IAS62_005096 is linked to IAS62_002409 (relation type not given)
- IAS62_001920 is linked to IAS62_003285/IAS62_004995 (relation type not given)
- IAS62_003285/IAS62_004995 is linked to IAS62_006274 (relation type not given)
- IAS62_001180 is linked to IAS62_006274 (relation type not given)

Genes
- IAS62_002169 (89988943): isocitrate dehydrogenase [K00031; EC 1.1.1.42]
- IAS62_005416 (89992186): acyl-CoA oxidase [K00232; EC 1.3.3.6]
- IAS62_003902 (89990674): D-amino-acid oxidase [K00273; EC 1.4.3.3]
- IAS62_004707 (89991479): D-amino-acid oxidase [K00273; EC 1.4.3.3]
- IAS62_005408 (89992178): D-amino-acid oxidase [K00273; EC 1.4.3.3]
- IAS62_000003 (89986779): sarcosine oxidase / L-pipecolate oxidase [K00306; EC 1.5.3.1, 1.5.3.7]
- IAS62_000655 (89987431): sarcosine oxidase / L-pipecolate oxidase [K00306; EC 1.5.3.1, 1.5.3.7]
- IAS62_000824 (89987600): sarcosine oxidase / L-pipecolate oxidase [K00306; EC 1.5.3.1, 1.5.3.7]
- IAS62_000936 (89987711): sarcosine oxidase / L-pipecolate oxidase [K00306; EC 1.5.3.1, 1.5.3.7]
- IAS62_000729 (89987505): carnitine O-acetyltransferase [K00624; EC 2.3.1.7]
- IAS62_001898 (89988672): carnitine O-acetyltransferase [K00624; EC 2.3.1.7]
- IAS62_004187 (89990959): carnitine O-acetyltransferase [K00624; EC 2.3.1.7]
- IAS62_000696 (89987472): alanine-glyoxylate transaminase / serine-glyoxylate transaminase / serine-pyruvate transaminase [K00830; EC 2.6.1.44, 2.6.1.45, 2.6.1.51]
- IAS62_000858 (89987634): hydroxymethylglutaryl-CoA lyase [K01640; EC 4.1.3.4]
- IAS62_000900 (89987675): long-chain-fatty-acid---CoA ligase [K01897; EC 6.2.1.3]
- IAS62_006126 (89992895): long-chain-fatty-acid---CoA ligase [K01897; EC 6.2.1.3]
- IAS62_002755 (89989528): NAD+ diphosphatase [K03426; EC 3.6.1.22]
- IAS62_000756 (89987532): catalase [K03781; EC 1.11.1.6]
- IAS62_000790 (89987566): catalase [K03781; EC 1.11.1.6]
- IAS62_006047 (89992816): superoxide dismutase, Fe-Mn family [K04564; EC 1.15.1.1]
- IAS62_000514 (89987290): superoxide dismutase, Cu-Zn family [K04565; EC 1.15.1.1]
- IAS62_003555 (89990327): peroxin-2 [K06664; EC 2.3.2.27, 2.3.2.36]
- IAS62_000773 (89987549): acetyl-CoA acyltransferase 1 [K07513; EC 2.3.1.16]
- IAS62_001950 (89988724): acetyl-CoA acyltransferase 1 [K07513; EC 2.3.1.16]
- IAS62_000461 (89987237): (S)-2-hydroxy-acid oxidase [K11517; EC 1.1.3.15]
- IAS62_002475 (89989248): 2,4-dienoyl-CoA reductase [(3E)-enoyl-CoA-producing], peroxisomal [K13237; EC 1.3.1.124]
- IAS62_004291 (89991063): peroxin-16 [K13335]
- IAS62_000981 (89987756): peroxin-3 [K13336]
- IAS62_000347 (89987123): peroxin-19 [K13337]
- IAS62_005096 (89991866): peroxin-1 [K13338; EC 3.6.4.-]
- IAS62_002409 (89989182): peroxin-6 [K13339; EC 3.6.4.-]
- IAS62_001920 (89988694): peroxin-7 [K13341]
- IAS62_003285 (89990058): peroxin-5 [K13342]
- IAS62_004995 (89991766): peroxin-5 [K13342]
- IAS62_006274 (89993042): peroxin-14 [K13343]
- IAS62_001180 (89987955): peroxin-13 [K13344]
- IAS62_000833 (89987609): peroxin-12 [K13345]
- IAS62_005553 (89992323): peroxin-10 [K13346; EC 2.3.2.27]
- IAS62_000709 (89987485): protein Mpv17 [K13348]
- IAS62_000726 (89987502): protein Mpv17 [K13348]
- IAS62_001724 (89988498): protein Mpv17 [K13348]
- IAS62_006100 (89992869): peroxisomal membrane protein 4 [K13350]
- IAS62_003499 (89990271): peroxin-11B [K13352]
- IAS62_000593 (89987369): solute carrier family 25 (peroxisomal adenine nucleotide transporter), member 17 [K13354]
- IAS62_002901 (89989674): solute carrier family 25 (peroxisomal adenine nucleotide transporter), member 17 [K13354]
- IAS62_005307 (89992077): solute carrier family 25 (peroxisomal adenine nucleotide transporter), member 17 [K13354]

Name of this pathway: Peroxisome - Cryptococcus decagattii
KEGG pathway cdec04146
Class: Cellular Processes > Transport and catabolism

Peroxisomes are essential organelles that play a key role in redox signalling and lipid homeostasis. They contribute to many crucial metabolic processes such as fatty acid oxidation, biosynthesis of ether lipids and free radical detoxification. The biogenesis of peroxisomes starts with the early peroxins PEX3, PEX16 and PEX19 and proceeds via several steps. The import of membrane proteins into peroxisomes needs PEX19 for recognition, targeting and insertion via docking at PEX3. Matrix proteins in the cytosol are recognized by peroxisomal targeting signals (PTS) and transported to the docking complex at the peroxisomal membrane. Peroxisomes' deficiencies lead to severe and often fatal inherited peroxisomal disorders (PD). PDs are usually classified in two groups. The first group is disorders of peroxisome biogenesis which include Zellweger syndrome, and the second group is single peroxisomal enzyme deficiencies.
